Organism: Aphanomyces euteiches. Proteins placed by automatic annotation (unreviewed entries).

Sub-pathway: thiamine diphosphate from thiamine
Step 1 of 1: thiamine diphosphokinase (EC 2.7.6.2). Genes: Ae201684_005271 (A0A6G0XFX2)
  thiamine + ATP = thiamine diphosphate + AMP + H(+) [RHEA:11576]

Sub-pathway: thiamine phosphate from 4-amino-2-methyl-5-diphosphomethylpyrimidine and 4-methyl-5-(2-phosphoethyl)-thiazole
Step 1 of 1: thiamine phosphate synthase (EC 2.5.1.3). Genes: Ae201684_009601 (A0A6G0X0M4)
  2-(2-carboxy-4-methylthiazol-5-yl)ethyl phosphate + 4-amino-2-methyl-5-(diphosphooxymethyl)pyrimidine + 2 H(+) = thiamine phosphate + CO2 + diphosphate [RHEA:47848]
  2-[(2R,5Z)-2-carboxy-4-methylthiazol-5(2H)-ylidene]ethyl phosphate + 4-amino-2-methyl-5-(diphosphooxymethyl)pyrimidine + 2 H(+) = thiamine phosphate + CO2 + diphosphate [RHEA:47844]
  4-methyl-5-(2-phosphooxyethyl)-thiazole + 4-amino-2-methyl-5-(diphosphooxymethyl)pyrimidine + H(+) = thiamine phosphate + diphosphate [RHEA:22328]

Not placed at a step:
Member. Genes: Ae201684_007377 (A0A6G0X8P9)
  N(6)-(pyridoxal phosphate)-L-lysyl-[4-amino-5-hydroxymethyl-2-methylpyrimidine phosphate synthase] + L-histidyl-[4-amino-5-hydroxymethyl-2-methylpyrimidine phosphate synthase] + 2 Fe(3+) + 4 H2O = L-lysyl-[4-amino-5-hydroxymethyl-2-methylpyrimidine phosphate synthase] + (2S)-2-amino-5-hydroxy-4-oxopentanoyl-[4-amino-5-hydroxymethyl-2-methylpyrimidine phosphate synthase] + 4-amino-2-methyl-5-(phosphooxymethyl)pyrimidine + 3-oxopropanoate + 2 Fe(2+) + 2 H(+) [RHEA:65756]

Pathway: thiamine diphosphate biosynthesis (cofactor biosynthesis) in Aphanomyces euteiches.
